Riboflavin biosynthesis in Succiniclasticum ruminis

Class: Cofactor biosynthesis. Proteins placed by automatic annotation (unreviewed entries).

Sub-pathway: 2-hydroxy-3-oxobutyl phosphate from D-ribulose 5-phosphate
Step 1 of 1: 3,4-dihydroxy-2-butanone-4-phosphate synthase (EC 4.1.99.12); GTP cyclohydrolase II (EC 3.5.4.25). Genes: ribBA (SAMN04487864_10378, A0A1G6JE13)
  D-ribulose 5-phosphate = (2S)-2-hydroxy-3-oxobutyl phosphate + formate + H(+) [RHEA:18457]
  GTP + 4 H2O = 2,5-diamino-6-hydroxy-4-(5-phosphoribosylamino)-pyrimidine + formate + 2 phosphate + 3 H(+) [RHEA:23704]

Sub-pathway: 5-amino-6-(D-ribitylamino)uracil from GTP
Step 2 of 4: diaminohydroxyphosphoribosylaminopyrimidine deaminase (EC 3.5.4.26); 5-amino-6-(5-phosphoribosylamino)uracil reductase (EC 1.1.1.193). Genes: SAMN04487864_10376 (A0A1G6JDV7)
  2,5-diamino-6-hydroxy-4-(5-phosphoribosylamino)-pyrimidine + H2O + H(+) = 5-amino-6-(5-phospho-D-ribosylamino)uracil + NH4(+) [RHEA:21868]
  5-amino-6-(5-phospho-D-ribitylamino)uracil + NADP(+) = 5-amino-6-(5-phospho-D-ribosylamino)uracil + NADPH + H(+) [RHEA:17845]

Sub-pathway: riboflavin from 2-hydroxy-3-oxobutyl phosphate and 5-amino-6-(D-ribitylamino)uracil
Step 1 of 2: 6,7-dimethyl-8-ribityllumazine synthase (EC 2.5.1.78). Genes: ribH (SAMN04487864_10379, A0A1G6JEW5)
  (2S)-2-hydroxy-3-oxobutyl phosphate + 5-amino-6-(D-ribitylamino)uracil = 6,7-dimethyl-8-(1-D-ribityl)lumazine + phosphate + 2 H2O + H(+) [RHEA:26152]
